Purine metabolism in Anaeromassilibacillus sp. Marseille-P3371 / Clostridia bacterium UC5.1-1E11 (metagenomic species pangenome msp_0370)
Subsystem of Gut microbiome atlas model msp_0370, a genome-scale metabolic model of Anaeromassilibacillus sp. Marseille-P3371 / Clostridia bacterium UC5.1-1E11 (metagenomic species pangenome msp_0370). It holds 78 reactions.
The model file names no subsystems; reactions are grouped by the subsystem or pathway that their identifiers have in BiGG, VMH, KEGG or MetaCyc, so a group may be only a fragment of its pathway.

reaction | equation | compartment | EC | gene rule | PMID
rxn00062: ATP phosphohydrolase (protein-secreting) | H2O + ATP -> ADP + Phosphate + H+ | cytosol | 3.6.1.3, 3.6.1.5, 3.6.1.8, 3.6.1.15, 3.6.3.1, 3.6.3.2, 3.6.3.3, 3.6.3.4, 3.6.3.5, 3.6.3.6, 3.6.3.7, 3.6.3.8, 3.6.3.9, 3.6.3.10, 3.6.3.11, 3.6.3.12, 3.6.3.14, 3.6.3.15, 3.6.3.16, 3.6.3.17, 3.6.3.18, 3.6.3.19, 3.6.3.20, 3.6.3.21, 3.6.3.22, 3.6.3.23, 3.6.3.24, 3.6.3.25, 3.6.3.26, 3.6.3.27, 3.6.3.28, 3.6.3.29, 3.6.3.30, 3.6.3.31, 3.6.3.32, 3.6.3.33, 3.6.3.34, 3.6.3.35, 3.6.3.36, 3.6.3.37, 3.6.3.38, 3.6.3.39, 3.6.3.40, 3.6.3.41, 3.6.3.42, 3.6.3.43, 3.6.3.44, 3.6.3.46, 3.6.3.47, 3.6.3.48, 3.6.3.49, 3.6.3.50, 3.6.3.51, 3.6.3.52, 3.6.3.53, 3.6.4.1, 3.6.4.2, 3.6.4.3, 3.6.4.4, 3.6.4.5, 3.6.4.6, 3.6.4.7, 3.6.4.8, 3.6.4.9, 3.6.4.10, 3.6.4.11, 3.6.1.- | - | -
rxn00063: ATP pyrophosphohydrolase | H2O + ATP -> PPi + AMP | cytosol | 3.6.1.8 | - | -
rxn00065: ATP pyrophosphate-lyase (cyclizing) | ATP -> PPi + cAMP | cytosol | 4.6.1.1 | - | -
rxn00097: ATP:AMP phosphotransferase | ATP + AMP <-> 2 ADP | cytosol | 2.7.4.3 | - | -
rxn00101: Urea amidohydrolase | H2O + 2 H+ + Urea -> CO2 + 2 NH3 | cytosol | 3.5.1.5 | - | -
rxn00114: ATP:carbamate phosphotransferase | ATP + CO2 + NH3 <-> ADP + H+ + Carbamoylphosphate | cytosol | 2.7.2.2 | - | -
rxn00131: AMP phosphoribohydrolase | H2O + AMP <-> ribose-5-phosphate + Adenine | cytosol | 3.2.2.4 | - | -
rxn00139: AMP:pyrophosphate phosphoribosyltransferase | PRPP + Adenine -> PPi + AMP | cytosol | 2.4.2.7, 2.4.2.8 | - | -
rxn00926: Adenine aminohydrolase | H2O + H+ + Adenine -> NH3 + HYXN | cytosol | 3.5.4.2 | - | -
rxn00836: IMP:pyrophosphate phosphoribosyltransferase | PRPP + HYXN -> PPi + IMP | cytosol | 2.4.2.8 | - | -
rxn00831: Inosine 5'-monophosphate phosphohydrolase | H2O + IMP -> Phosphate + H+ + Inosine | cytosol | 3.1.3.5, 3.1.3.5 | - | -
rxn01358: inosine:orthophosphate ribosyltransferase | Phosphate + H+ + Inosine <-> HYXN + Ribose 1-phosphate | cytosol | 2.4.2.1, 2.4.2.15 | - | -
rxn01297: Xanthine:NAD+ oxidoreductase | H2O + NAD + HYXN <-> NADH + H+ + XAN | cytosol | 1.17.1.4, 1.1.1.204 | - | -
rxn01522: xanthine:NAD+ oxidoreductase | H2O + NAD + XAN -> NADH + H+ + Urate | cytosol | 1.17.1.4, 1.1.1.204 | - | -
rxn01544: XMP:pyrophosphate phosphoribosyltransferase | PRPP + XAN -> PPi + XMP | cytosol | 2.4.2.22, 2.4.2.8 | - | -
rxn00834: IMP:NAD+ oxidoreductase | H2O + NAD + IMP <-> NADH + H+ + XMP | cytosol | 1.1.1.205 | - | -
rxn00916: Xanthosine-5'-phosphate:ammonia ligase (AMP-forming) | ATP + NH3 + XMP <-> PPi + AMP + H+ + GMP | cytosol | 6.3.4.1, 6.3.5.2 | - | -
rxn00239: ATP:(d)GMP phosphotransferase | ATP + GMP <-> ADP + GDP | cytosol | 2.7.4.8 | - | -
rxn00913: Guanosine 5'-monophosphate phosphohydrolase | H2O + GMP -> Phosphate + H+ + Guanosine | cytosol | 3.1.3.5, 3.1.3.5 | - | -
rxn01548: guanosine:orthophosphate ribosyltransferase | Phosphate + H+ + Guanosine <-> Guanine + Ribose 1-phosphate | cytosol | 2.4.2.1, 2.4.2.15 | - | -
rxn00915: GMP:pyrophosphate phosphoribosyltransferase | PRPP + Guanine -> PPi + GMP | cytosol | 2.4.2.7, 2.4.2.8, 2.4.2.22 | - | -
rxn01446: Deoxyguanosine:orthophosphate ribosyltransferase | Phosphate + H+ + Deoxyguanosine <-> Guanine + deoxyribose-1-phosphate | cytosol | 2.4.2.1, 2.4.2.4 | - | -
rxn01859: Deoxyadenosine:orthophosphate ribosyltransferase | Phosphate + H+ + Deoxyadenosine <-> Adenine + deoxyribose-1-phosphate | cytosol | 2.4.2.1, 2.4.2.4 | - | -
rxn01138: Adenosine:orthophosphate ribosyltransferase | Phosphate + H+ + Adenosine <-> Adenine + Ribose 1-phosphate | cytosol | 2.4.2.1 | - | -
rxn01649: Xanthosine:orthophosphate ribosyltransferase | Phosphate + H+ + Xanthosine <-> XAN + Ribose 1-phosphate | cytosol | 2.4.2.1 | - | -
rxn01985: Deoxyinosine:orthophosphate ribosyltransferase | Phosphate + H+ + Deoxyinosine <-> HYXN + deoxyribose-1-phosphate | cytosol | 2.4.2.1, 2.4.2.4 | - | -
rxn00917: Xanthosine-5'-phosphate:L-glutamine amido-ligase (AMP-forming) | H2O + ATP + L-Glutamine + XMP -> PPi + AMP + L-Glutamate + H+ + GMP | cytosol | 6.3.5.2 | - | -
rxn01961: Xanthosine 5'-phosphate phosphohydrolase | H2O + XMP -> Phosphate + H+ + Xanthosine | cytosol | 3.1.3.5, 3.1.3.5 | - | -
rxn00832: IMP 1,2-hydrolase (decyclizing) | H2O + IMP <-> FAICAR | cytosol | 3.5.4.10 | - | -
rxn00838: IMP:L-aspartate ligase (GDP-forming) | GTP + L-Aspartate + IMP <-> Phosphate + GDP + 2 H+ + Adenylosuccinate | cytosol | 6.3.4.4 | - | -
rxn00800: N6-(1,2-Dicarboxyethyl)AMP AMP-lyase | Adenylosuccinate <-> AMP + Fumarate | cytosol | 4.3.2.2 | - | -
rxn03136: 1-(5'-Phosphoribosyl)-5-amino-4-(N-succinocarboxamide)-imidazole | SAICAR <-> Fumarate + AICAR | cytosol | 4.3.2.2 | - | -
rxn03137: 10-Formyltetrahydrofolate:5'-phosphoribosyl-5-amino-4- | 10-Formyltetrahydrofolate + AICAR -> Tetrahydrofolate + FAICAR | cytosol | 2.1.2.3 | - | -
rxn00132: Adenosine 5'-monophosphate phosphohydrolase | H2O + AMP -> Phosphate + H+ + Adenosine | cytosol | 3.1.3.5, 3.1.3.5 | - | -
rxn00237: ATP:nucleoside-diphosphate phosphatransferase | ATP + GDP <-> ADP + GTP | cytosol | 2.7.4.6 | - | -
rxn00238: ATP:nucleoside-diphosphate phosphatransferase | ATP + NDP <-> ADP + NTP | cytosol | 2.7.4.6 | - | -
rxn00301: Guanosine 5'-triphosphate pyrophosphohydrolase | H2O + GTP -> PPi + GMP | cytosol | 3.6.1.8, 3.6.1.19 | - | -
rxn00303: ATP:GTP 3'-pyrophosphotransferase | ATP + GTP -> AMP + Guanosine 5'-triphosphate,3'-diphosphate | cytosol | 2.7.6.5 | - | -
rxn02449: Guanosine 3'-diphosphate 5'-triphosphate 5'-phosphohydrolase | H2O + Guanosine 5'-triphosphate,3'-diphosphate -> Phosphate + H+ + Guanosine 3',5'-bis(diphosphate) | cytosol | 3.6.1.11, 3.6.1.40 | - | -
rxn00304: GTP:pyruvate O2-phosphotransferase | GDP + Phosphoenolpyruvate -> Pyruvate + GTP | cytosol | 2.7.1.40 | - | -
rxn00307: GTP pyrophosphate-lyase (cyclizing) | GTP -> PPi + cGMP | cytosol | 4.6.1.1, 4.6.1.2 | - | -
rxn00359: 3'-Phosphoadenylylsulfate nucleotidohydrolase | H2O + 3-phosphoadenylylsulfate -> Adenosine 3-5-bisphosphate + Sulfate + H+ | cytosol | 3.6.1.9, 3.6.2.2 | - | -
rxn00515: ATP:nucleoside-diphosphate phosphatransferase | ATP + IDP <-> ADP + ITP | cytosol | 2.7.4.6 | - | -
rxn00514: Inosine 5'-triphosphate pyrophosphohydrolase | H2O + ITP -> PPi + IMP | cytosol | 3.6.1.8, 3.6.1.19 | - | -
rxn00775: ADPribose ribophosphohydrolase | H2O + ADPribose -> AMP + ribose-5-phosphate | cytosol | 3.6.1.13 | - | -
rxn00790: 5-Phosphoribosylamine:pyrophosphate phosphoribosyltransferase | H2O + L-Glutamine + PRPP -> PPi + L-Glutamate + 5-Phosphoribosylamine | cytosol | 2.4.2.14 | - | -
rxn02895: 5-Phospho-D-ribosylamine:glycine ligase (ADP-forming) | ATP + Glycine + 5-Phosphoribosylamine -> ADP + Phosphate + H+ + GAR | cytosol | 6.3.4.13 | - | -
rxn03004: 10-Formyltetrahydrofolate:5'-phosphoribosylglycinamide | 10-Formyltetrahydrofolate + GAR -> H+ + Tetrahydrofolate + N-Formyl-GAR | cytosol | 2.1.2.2 | - | -
rxn03084: 5'-Phosphoribosylformylglycinamide:L-glutamine amido-ligase | H2O + ATP + L-Glutamine + N-Formyl-GAR -> ADP + Phosphate + L-Glutamate + H+ + 5'-Phosphoribosylformylglycinamidine | cytosol | 6.3.5.3 | - | -
rxn02937: 2-(Formamido)-N1-(5-phosphoribosyl)acetamidine cyclo-ligase | ATP + 5'-Phosphoribosylformylglycinamidine <-> ADP + Phosphate + H+ + AIR | cytosol | 6.3.3.1 | - | -
rxn02938: 1-(5-Phospho-D-ribosyl)-5-amino-4-imidazolecarboxylate carboxy-lyase | H+ + 5'-Phosphoribosyl-4-carboxy-5-aminoimidazole <-> CO2 + AIR | cytosol | 4.1.1.21 | - | -
rxn00918: P1,P4-Bis(5'-nucleosyl)-tetraphosphate nucleotidohydrolase | H2O + GppppG -> GTP + GMP | cytosol | 3.6.1.17 | - | -
rxn01184: APS:ATP adenylyltransferase | ATP + APS -> Sulfate + H+ + AppppA | cytosol | 2.7.7.53 | - | -
rxn00096: ADP:ATP adenylyltransferase | Phosphate + H+ + AppppA -> ATP + ADP | cytosol | 2.7.7.53 | - | -
rxn00133: P1,P4-Bis(5'-adenosyl) tetraphosphate nucleotidohydrolase | H2O + AppppA -> ATP + AMP | cytosol | 3.6.1.17 | - | -
rxn01747: allantoate amidinohydrolase (decarboxylating) | H2O + 2 H+ + Allantoate -> CO2 + NH3 + Ureidoglycine | cytosol | 3.5.3.9 | - | -
rxn02020: P1,P4-Bis(5'-nucleosyl)-tetraphosphate nucleotidohydrolase | H2O + XppppX -> XMP + XTP | cytosol | 3.6.1.17 | - | -
rxn01962: XTP pyrophosphohydrolase | H2O + XTP -> PPi + XMP | cytosol | 3.6.1.19 | - | -
rxn02517: ATP:nucleoside-diphosphate phosphatransferase | ATP + dIDP <-> ADP + dITP | cytosol | 2.7.4.6 | - | -
rxn02518: 2'-Deoxyinosine-5'-triphosphate pyrophosphohydrolase | H2O + dITP -> PPi + dIMP | cytosol | 3.6.1.19 | - | -
rxn02521: 2',3'-Cyclic AMP 3'-nucleotidohydrolase | H2O + 2',3'-Cyclic AMP -> 3'-AMP | cytosol | 3.1.4.16 | - | -
rxn01139: 3'-Adenosine monophosphate phosphohydrolase | H2O + 3'-AMP -> Phosphate + H+ + Adenosine | cytosol | 3.1.3.6 | - | -
rxn02761: (S)(+)-Allantoin racemase | Allantoin <-> (R)-Allantoin | cytosol | 5.1.99.3 | - | -
rxn03039: 1-(5'-Phosphoribosyl)-5-amino-4-imidazolecarboxamide:pyrophosphate | PRPP + 5-Amino-4-imidazolecarboxyamide -> PPi + AICAR | cytosol | 2.4.2.7 | - | -
rxn03147: 1-(5-Phosphoribosyl)-5-amino-4-carboxyimidazole:L-aspartate ligase | ATP + L-Aspartate + 5'-Phosphoribosyl-4-carboxy-5-aminoimidazole -> ADP + Phosphate + 2 H+ + SAICAR | cytosol | 6.3.2.6 | - | -
rxn03483: 2',3'-Cyclic GMP 3'-nucleotidohydrolase | H2O + 2',3'-Cyclic GMP -> Gp | cytosol | 3.1.4.16 | - | -
rxn01549: Guanosine 3'-phosphate phosphohydrolase | H2O + Gp -> Phosphate + H+ + Guanosine | cytosol | 3.1.3.6 | - | -
rxn05115: 5-carboxyamino-1-(5-phospho-D-ribosyl)imidazole carboxymutase | 5'-Phosphoribosyl-4-carboxy-5-aminoimidazole -> H+ + 5-phosphoribosyl-5-carboxyaminoimidazole | cytosol | 5.4.99.18 | - | -
rxn05233: Ribonucleotide reductase: GDP | GDP + trdrd -> H2O + dGDP + trdox | cytosol | 1.17.4.1 | - | -
rxn01353: ATP:nucleoside-diphosphate phosphatransferase | ATP + dGDP <-> ADP + dGTP | cytosol | 2.7.4.6 | - | -
rxn01351: 2'-Deoxyguanosine 5'-triphosphate pyrophosphohydrolase | H2O + dGTP -> PPi + dGMP | cytosol | 3.6.1.19 | - | -
rxn01445: 2'-Deoxyguanosine 5'-monophosphate phosphohydrolase | H2O + dGMP -> Phosphate + H+ + Deoxyguanosine | cytosol | 3.1.3.5, 3.1.3.5 | - | -
rxn01352: dGTP triphosphohydrolase | H+ + Deoxyguanosine + Triphosphate -> H2O + dGTP | cytosol | 3.1.5.1 | - | -
rxn01509: ATP:(d)GMP phosphotransferase | ATP + dGMP <-> ADP + dGDP | cytosol | 2.7.4.12, 2.7.4.8 | - | -
rxn01354: dATP:pyruvate O2-phosphotransferase | Phosphoenolpyruvate + dGDP -> Pyruvate + dGTP | cytosol | 2.7.1.40 | - | -
rxn05234: Ribonucleotide reductase: GTP | GTP + trdrd -> H2O + dGTP + trdox | cytosol | 1.17.4.2 | - | -
rxn02102: (S)-Ureidoglycolate:NAD+ oxidoreductase | NADH + H+ + Oxalurate -> NAD + Ureidoglycolate | cytosol | 1.1.1.154 | - | -
rxn02103: (S)-Ureidoglycolate:NADP+ oxidoreductase | NADP + Ureidoglycolate <-> NADPH + H+ + Oxalurate | cytosol | 1.1.1.154 | - | -